A KEGG organism pathway
Organism: Erysipelothrix sp. HDW6C (Prokaryotes > Bacteria > other Bacillota > Erysipelothrix)
The steps and any description are KEGG's general ones. This genome's genes are matched to them by orthology.

[Reactions]
* Ammonia => L-Glutamine. ATP + L-Glutamate + Ammonia <=> ADP + Orthophosphate + L-Glutamine (R00253, EC 6.3.1.2). Catalysed by glutamine synthetase: G7062_00285.
* L-Glutamine => Carbamoyl phosphate. 2 ATP + L-Glutamine + HCO3- + H2O <=> 2 ADP + Orthophosphate + L-Glutamate + Carbamoyl phosphate (R00575, EC 6.3.5.5). Catalysed by carbamoyl-phosphate synthase large subunit: carB (G7062_01970); carbamoyl-phosphate synthase small subunit: G7062_01965.
* Ammonia <=> Carbamoyl phosphate. ATP + Ammonia + HCO3- <=> ADP + Carbamoyl phosphate + H2O (R00150, EC 2.7.2.2). Catalysed by carbamate kinase: G7062_03465.
* L-Glutamate <=> Ammonia. L-Glutamate + NADP+ + H2O <=> 2-Oxoglutarate + Ammonia + NADPH + H+ (R00248, EC 1.4.1.4). Catalysed by glutamate dehydrogenase (NADP+): gdhA (G7062_07480).
* L-Glutamine => Ammonia. L-Glutamine + H2O <=> L-Glutamate + Ammonia (R00256, EC 6.3.5.5). Catalysed by carbamoyl-phosphate synthase large subunit: carB; carbamoyl-phosphate synthase small subunit: G7062_01965.

This pathway is Arginine biosynthesis - Erysipelothrix sp. HDW6C.
KEGG pathway erd00220
Class: Metabolism > Amino acid metabolism
